One subsystem of KBase model GCF_000950575.1, a genome-scale metabolic model of Psychromicrobium lacuslunae: 28 reactions and 23 genes.
The model file names no subsystems; reactions are grouped by the subsystem or pathway that their identifiers have in BiGG, VMH, KEGG or MetaCyc, so a group may be only a fragment of its pathway.

1. Butyryl-[acyl-carrier protein]:malonyl-CoA C-acyltransferase(decarboxylating, oxoacyl- and enoyl-reducing and thioester-hydrolysing), EC 1.3.1.10
   NADPH + 2 H+ + But-2-enoyl-[acyl-carrier protein] => NADP + Butyryl-ACP  (cytosol)
   Genes: UM93_RS04060
   KEGG R04430

2. butyryl-[acyl-carrier protein]:malonyl-[acyl-carrier-protein] C-acyltransferase (decarboxylating), EC 2.3.1.179, 2.3.1.180, 2.3.1.41
   Butyryl-ACP + Malonyl-acyl-carrierprotein- => CO2 + 3-Oxohexanoyl-[acp] + ACP  (cytosol)
   Genes: UM93_RS05830 and UM93_RS06180 and UM93_RS06190
   KEGG R04952

3. (3R)-3-Hydroxyhexanoyl-[acyl-carrier-protein]:NADP+ oxidoreductase, EC 1.1.1.100, 2.3.1.85, 2.3.1.86
   NADP + D-3-Hydroxyhexanoyl-[acp] <=> NADPH + 3-Oxohexanoyl-[acp]  (cytosol)
   Genes: UM93_RS04890 and UM93_RS04240 and UM93_RS09650 and UM93_RS15865 and UM93_RS06810 and UM93_RS04055 and UM93_RS00420 and UM93_RS09535
   KEGG R04953

4. [Acyl-carrier-protein] acetyltransferase
   CoA + H+ + hexadecanoyl-acp <=> Palmitoyl-CoA + ACP  (cytosol)
   Genes: UM93_RS15325 and UM93_RS06175

5. Malonyl-CoA:[acyl-carrier-protein] S-malonyltransferase, EC 2.3.1.39, 2.3.1.85, 2.3.1.86
   H+ + Malonyl-CoA + ACP <=> CoA + Malonyl-acyl-carrierprotein-  (cytosol)
   Genes: UM93_RS15325 and UM93_RS06175
   KEGG R01626

6. hexanoyl-[acyl-carrier protein]:malonyl-[acyl-carrier-protein] C-acyltransferase (decarboxylating), EC 2.3.1.179, 2.3.1.180, 2.3.1.41
   H+ + Hexanoyl-ACP + Malonyl-acyl-carrierprotein- => CO2 + 3-oxooctanoyl-acp + ACP  (cytosol)
   Genes: UM93_RS05830 and UM93_RS06180 and UM93_RS06190
   KEGG R04957

7. (3R)-3-Hydroxyoctanoyl-[acyl-carrier-protein]:NADP+ oxidoreductase, EC 1.1.1.100, 2.3.1.85, 2.3.1.86
   NADP + (R)-3-Hydroxyoctanoyl-[acyl-carrier protein] <=> NADPH + H+ + 3-oxooctanoyl-acp  (cytosol)
   Genes: UM93_RS04890 and UM93_RS04240 and UM93_RS09650 and UM93_RS15865 and UM93_RS06810 and UM93_RS04055 and UM93_RS00420 and UM93_RS09535
   KEGG R04536

8. acetyl-CoA:[acyl-carrier-protein] S-acetyltransferase, EC 2.3.1.179, 2.3.1.180, 2.3.1.38
   Acetyl-CoA + ACP <=> CoA + Acetyl-ACP  (cytosol)
   Genes: UM93_RS05830 and UM93_RS06190 and UM93_RS06180
   KEGG R01624

9. Acyl-[acyl-carrier-protein]:malonyl-[acyl-carrier-protein] C-acyltransferase (decarboxylating), EC 2.3.1.179, 2.3.1.180, 2.3.1.41
   Malonyl-acyl-carrierprotein- + Acetyl-ACP => CO2 + Acetoacetyl-ACP + ACP  (cytosol)
   Genes: UM93_RS05830 and UM93_RS06180 and UM93_RS06190
   KEGG R04355

10. (3R)-3-Hydroxybutanoyl-[acyl-carrier protein]:NADP+ oxidoreductase, EC 1.1.1.100, 2.3.1.85, 2.3.1.86
   NADP + (R)-3-Hydroxybutanoyl-[acyl-carrier protein] <=> NADPH + Acetoacetyl-ACP  (cytosol)
   Genes: UM93_RS04890 and UM93_RS04240 and UM93_RS09650 and UM93_RS15865 and UM93_RS04055 and UM93_RS06810 and UM93_RS00420 and UM93_RS09535
   KEGG R04533

11. fatty-acyl-ACP synthase (n-C14:0ACP), mitochondrial
   H2O + 2 NADP + CO2 + Myristoyl-ACP + ACP => 2 NADPH + 2 H+ + Dodecanoyl-ACP + Malonyl-acyl-carrierprotein-  (cytosol)

12. dodecanoyl-[acyl-carrier-protein]:malonyl-[acyl-carrier-protein] C-acyltransferase (decarboxylating), EC 2.3.1.179, 2.3.1.180, 2.3.1.41
   Dodecanoyl-ACP + Malonyl-acyl-carrierprotein- => CO2 + 3-oxotetradecanoyl-acp + ACP  (cytosol)
   Genes: UM93_RS05830 and UM93_RS06190 and UM93_RS06180
   KEGG R04726

13. (3R)-3-Hydroxytetradecanoyl-[acyl-carrier-protein]:NADP+ oxidoreductase, EC 1.1.1.100, 2.3.1.85, 2.3.1.86
   NADP + HMA <=> NADPH + 3-oxotetradecanoyl-acp  (cytosol)
   Genes: UM93_RS04890 and UM93_RS04240 and UM93_RS09650 and UM93_RS15865 and UM93_RS06810 and UM93_RS04055 and UM93_RS00420 and UM93_RS09535
   KEGG R04566

14. Decanoyl-[acyl-carrier protein]:malonyl-[acyl-carrier-protein] C-acyltransferase (decarboxylating), EC 2.3.1.179, 2.3.1.180, 2.3.1.41
   Decanoyl-ACP + Malonyl-acyl-carrierprotein- => CO2 + 3-oxododecanoyl-acp + ACP  (cytosol)
   Genes: UM93_RS05830 and UM93_RS06190 and UM93_RS06180
   KEGG R04963

15. (3R)-3-Hydroxydodecanoyl-[acyl-carrier-protein]:NADP+ oxidoreductase, EC 1.1.1.100, 2.3.1.85, 2.3.1.86
   NADP + D-3-Hydroxydodecanoyl-[acp] <=> NADPH + 3-oxododecanoyl-acp  (cytosol)
   Genes: UM93_RS04890 and UM93_RS04240 and UM93_RS09650 and UM93_RS15865 and UM93_RS06810 and UM93_RS04055 and UM93_RS00420 and UM93_RS09535
   KEGG R04964

16. Tetradecanoyl-[acyl-carrier protein]:malonyl-[acyl-carrier-protein] C-acyltransferase (decarboxylating), EC 2.3.1.179, 2.3.1.180, 2.3.1.41
   Myristoyl-ACP + Malonyl-acyl-carrierprotein- => CO2 + 3-oxohexadecanoyl-acp + ACP  (cytosol)
   Genes: UM93_RS05830 and UM93_RS06190 and UM93_RS06180
   KEGG R04968

17. (3R)-3-Hydroxypalmitoyl-[acyl-carrier-protein]:NADP+ oxidoreductase, EC 1.1.1.100, 2.3.1.85, 2.3.1.86
   NADP + R-3-hydroxypalmitoyl-acyl-carrierprotein- <=> NADPH + 3-oxohexadecanoyl-acp  (cytosol)
   Genes: UM93_RS04890 and UM93_RS04240 and UM93_RS09650 and UM93_RS15865 and UM93_RS04055 and UM93_RS06810 and UM93_RS00420 and UM93_RS09535
   KEGG R04543

18. Octanoyl-[acyl-carrier protein]:malonyl-[acyl-carrier-protein] C-acyltransferase (decarboxylating), EC 2.3.1.179, 2.3.1.180, 2.3.1.41
   Octanoyl-ACP + Malonyl-acyl-carrierprotein- => CO2 + 3-oxodecanoyl-acp + ACP  (cytosol)
   Genes: UM93_RS05830 and UM93_RS06180 and UM93_RS06190
   KEGG R04960

19. (3R)-3-Hydroxydecanoyl-[acyl-carrier-protein]:NADP+ oxidoreductase, EC 1.1.1.100, 2.3.1.85, 2.3.1.86
   NADP + (R)-3-Hydroxydecanoyl-[acyl-carrier protein] <=> NADPH + H+ + 3-oxodecanoyl-acp  (cytosol)
   Genes: UM93_RS04890 and UM93_RS09650 and UM93_RS04240 and UM93_RS06810 and UM93_RS04055 and UM93_RS15865 and UM93_RS00420 and UM93_RS09535
   KEGG R04534

20. biotin-carboxyl-carrier-protein:carbon-dioxide ligase (ADP-forming), EC 6.3.4.14
   ATP + H2CO3 + Holo-[carboxylase] <=> ADP + Phosphate + H+ + Carboxybiotin-carboxyl-carrier protein  (cytosol)
   Genes: UM93_RS00840
   KEGG R04385

21. Tetradecanoyl-[acyl-carrier protein]:malonyl-CoA C-acyltransferase(decarboxylating, oxoacyl- and enoyl-reducing and thioester-hydrolysing), EC 1.3.1.10, 2.3.1.85
   NADPH + 2 H+ + (2E)-Tetradecenoyl-[acp] => NADP + Myristoyl-ACP  (cytosol)
   Genes: UM93_RS04060
   KEGG R04967

22. Decanoyl-[acyl-carrier protein]:malonyl-CoA C-acyltransferase(decarboxylating, oxoacyl- and enoyl-reducing and thioester-hydrolysing), EC 1.3.1.10, 2.3.1.85
   NADPH + 2 H+ + (2E)-Decenoyl-[acp] => NADP + Decanoyl-ACP  (cytosol)
   Genes: UM93_RS04060
   KEGG R04962

23. fatty-acid--CoA ligase (hexadecenoate), peroxisomal
   ATP + CoA + hexadecenoate => PPi + AMP + Hexadecenoyl-CoA  (cytosol)
   Genes: UM93_RS14870 and UM93_RS00630 and UM93_RS09660 and UM93_RS01995 and UM93_RS09560 and UM93_RS00190 and UM93_RS02755 and UM93_RS05535

24. Hexanoyl-[acyl-carrier protein]:oxoacyl- and enoyl-reducing and thioester-hydrolysing), EC 1.3.1.10, 1.3.1.39, 2.3.1.85
   NADPH + H+ + (2E)-Hexenoyl-[acp] => NADP + Hexanoyl-ACP  (cytosol)
   Genes: UM93_RS04060
   KEGG R04956

25. Palmitate:CoA ligase (AMP-forming), EC 6.2.1.3
   ATP + CoA + Palmitate => PPi + AMP + H+ + Palmitoyl-CoA  (cytosol)
   Genes: UM93_RS14870 and UM93_RS00630 and UM93_RS09660 and UM93_RS01995 and UM93_RS09560 and UM93_RS00190 and UM93_RS02755 and UM93_RS05535
   KEGG R01280

26. Hexadecanoyl-[acyl-carrier protein:malonyl-CoA C-acyltransferase(decarboxylating, oxoacyl- and enoyl-reducing and thioester-hydrolysing), EC 1.3.1.10, 2.3.1.85
   NADPH + H+ + (2E)-Hexadecenoyl-[acp] => NADP + hexadecanoyl-acp  (cytosol)
   Genes: UM93_RS04060
   KEGG R04970

27. Dodecanoyl-[acyl-carrier protein]: malonyl-CoA C-acyltransferase(decarboxylating, oxoacyl- and enoyl-reducing and thioester-hydrolysing), EC 1.3.1.10, 1.3.1.39, 2.3.1.85
   NADPH + 2 H+ + (2E)-Dodecenoyl-[acp] => NADP + Dodecanoyl-ACP  (cytosol)
   Genes: UM93_RS04060
   KEGG R04725

28. Octanoyl-[acyl-carrier protein]:malonyl-CoA C-acyltransferase(decarboxylating, oxoacyl- and enoyl-reducing and thioester-hydrolysing), EC 1.3.1.10, 1.3.1.39, 2.3.1.85
   NADPH + H+ + (2E)-Octenoyl-[acp] => NADP + Octanoyl-ACP  (cytosol)
   Genes: UM93_RS04060
   KEGG R04959

Subsystem: Fatty acid biosynthesis